Organism: Aquilegia oxysepala
Source: MapMan bin assignment (PLAZA 5.0)

Genes assigned to this bin (2):
- Aqoxy7G02129
- Aqoxy5G00491

MapMan bin: RNA biosynthesis > RNA polymerase II-dependent transcription > transcription co-activation > MEDIATOR complex > head module > component MED17
Identifier: 15.3.4.4.1.4
Parent bin: RNA biosynthesis > RNA polymerase II-dependent transcription > transcription co-activation > MEDIATOR complex > head module
